Rhodotorula_sp_JG_1b (RamanLab/Metabolic-Modelling-of-the-ISS-Microbiome): Glycerolipid metabolism
Organism: Rhodotorula sp.
5 reactions and 6 genes.
The model file names no subsystems; reactions are grouped by the subsystem or pathway that their identifiers have in BiGG, VMH, KEGG or MetaCyc, so a group may be only a fragment of its pathway.

1. triglycerol synthesis
   0.01 1,2-Diacylglycerol, yeast-specific + 0.02 Decanoyl-CoA + 0.06 Lauroyl-CoA + 0.17 Hexadecenoyl-CoA + 0.09 Octadecynoyl-CoA + 0.24 Octadecenoyl-CoA + 0.27 Palmitoyl-CoA + 0.05 strcoa + 0.1 Myristoyl-CoA → CoA + 0.01 Triglyceride  (cytosol)
   Genes: RHOSPDRAFT_29797 and RHOSPDRAFT_31753
   MetaNetX MNXR136054

2. Glycerol dehydrogenase NADP dependent, EC 1.1.1.156
   Glycerol + NADP → Glycerone + H+ + NADPH  (cytosol)
   Genes: RHOSPDRAFT_36669
   Rhea 12756; KEGG R01039; MetaNetX MNXR100327

3. dihydroxyacetone kinase, EC 2.7.1.29
   ATP + Glycerone → ADP + Glycerone-phosphate + H+  (cytosol)
   Genes: RHOSPDRAFT_24354
   Rhea 15774, 15776; KEGG R01011; MetaNetX MNXR97361

4. glycerol kinase, EC 2.7.1.30
   ATP + Glycerol → ADP + Glycerol-3-phosphate + H+  (cytosol)
   Genes: RHOSPDRAFT_20324
   Rhea 21647; KEGG R00847; MetaNetX MNXR100348

5. phosphatidylcholine-diacylglycerol acyltransferase
   1,2-Diacylglycerol, yeast-specific + Lecithin → 1-Acyl-sn-glycerol-3-phosphocholine, yeast-specific + Triglyceride  (cytosol)
   Genes: RHOSPDRAFT_14986
   MetaNetX MNXR137455

Genes: RHOSPDRAFT_29797, RHOSPDRAFT_31753, RHOSPDRAFT_24354, RHOSPDRAFT_36669, RHOSPDRAFT_20324, RHOSPDRAFT_14986